L-proline degradation into L-glutamate in Zunongwangia mangrovi

Class: Amino-acid degradation. Proteins placed by automatic annotation (unreviewed entries).

Sub-pathway: L-glutamate from L-proline
Step 2 of 2: L-glutamate gamma-semialdehyde dehydrogenase (EC 1.2.1.88). Genes: SAMN04487907_11063 (A0A1I1MZS4)
  L-glutamate 5-semialdehyde + NAD(+) + H2O = L-glutamate + NADH + 2 H(+) [RHEA:30235]
